Purine nucleoside salvage in Brumimicrobium glaciale

Class: Purine metabolism. Proteins placed by automatic annotation (unreviewed entries).

Other members. Genes: ERX46_10075 (A0A4Q4KIY1)
